Isopentenyl diphosphate biosynthesis via DXP pathway in Carbonactinospora thermoautotrophica

Class: Isoprenoid biosynthesis. Proteins placed by automatic annotation (unreviewed entries).

Sub-pathway: isopentenyl diphosphate from 1-deoxy-D-xylulose 5-phosphate
Step 1 of 6: 1-deoxy-D-xylulose-5-phosphate reductoisomerase (EC 1.1.1.267). Genes: dxr (LI90_1332, A0A132MPH7)
  2-C-methyl-D-erythritol 4-phosphate + NADP(+) = 1-deoxy-D-xylulose 5-phosphate + NADPH + H(+) [RHEA:13717]
Step 3 of 6: 4-(cytidine 5'-diphospho)-2-C-methyl-D-erythritol kinase (EC 2.7.1.148). Genes: ispE (LI90_724, A0A132N4S8)
  4-CDP-2-C-methyl-D-erythritol + ATP = 4-CDP-2-C-methyl-D-erythritol 2-phosphate + ADP + H(+) [RHEA:18437]
Step 4 of 6: 2-C-methyl-D-erythritol 2,4-cyclodiphosphate synthase (EC 4.6.1.12). Genes: ispF (LI90_4067, A0A132MYX8)
  4-CDP-2-C-methyl-D-erythritol 2-phosphate = 2-C-methyl-D-erythritol 2,4-cyclic diphosphate + CMP [RHEA:23864]
Step 5 of 6: (E)-4-hydroxy-3-methylbut-2-enyl-diphosphate synthase (flavodoxin) (EC 1.17.7.3). Genes: ispG (LI90_1334, A0A132NDZ4)
  (2E)-4-hydroxy-3-methylbut-2-enyl diphosphate + oxidized [flavodoxin] + H2O + 2 H(+) = 2-C-methyl-D-erythritol 2,4-cyclic diphosphate + reduced [flavodoxin] [RHEA:43604]
